Purine nucleoside salvage in Pseudomonas borbori

Class: Purine metabolism. Proteins placed by automatic annotation (unreviewed entries).

Member: S-methyl-5'-thioinosine phosphorylase (EC 2.4.2.44). Genes: SAMN05216190_102196 (A0A1I5L1U9)
  S-methyl-5'-thioinosine + phosphate = 5-(methylsulfanyl)-alpha-D-ribose 1-phosphate + hypoxanthine [RHEA:30643]
